DNA replication in Ligilactobacillus salivarius UCC118

Class: Genetic information processing. Proteins placed by automatic annotation (unreviewed entries).

Member: ribonucleoside-diphosphate reductase (EC 1.17.4.1). Genes: nrdB (LSL_1233, Q1WST8), nrdA (LSL_1232, Q1WST9)
  a 2'-deoxyribonucleoside 5'-diphosphate + [thioredoxin]-disulfide + H2O = a ribonucleoside 5'-diphosphate + [thioredoxin]-dithiol [RHEA:23252]
